# Protein export - Pseudomonas paraeruginosa PA7
KEGG pathway pap03060
Organism: Pseudomonas paraeruginosa PA7 (Prokaryotes > Bacteria > other Gammaproteobacteria > Pseudomonas)
Derived from the reference map by orthology, which does not show that the pathway is active here.
Class: Genetic Information Processing > Folding, sorting and degradation

Genes:
- secY (PSPA7_0857): secretion protein SecY [K03076]
- secE (PSPA7_0824): preprotein translocase, SecE subunit [K03073]
- PSPA7_5467: protein-export membrane protein SecG [K03075]
- secD (PSPA7_1292): protein-export membrane protein SecD [K03072]
- secF (PSPA7_1293): protein-export membrane protein SecF [K03074]
- yajC (PSPA7_1291): preprotein translocase, YajC subunit [K03210]
- PSPA7_6369: hypothetical protein [K03217]
- secA (PSPA7_4974): preprotein translocase, SecA subunit [K03070; EC 7.4.2.8]
- secB (PSPA7_5862): protein-export chaperone SecB [K03071]
- ffh (PSPA7_1373): signal recognition particle protein [K03106; EC 3.6.5.4]
- PSPA7_0468: cell division protein FtsY [K03110]
- tatA (PSPA7_5807): translocation protein TatA [K03116]
- PSPA7_5808: sec-independent translocase [K03117]
- tatC (PSPA7_5809): twin arginine-targeting protein translocase TatC [K03118]
- lepB2 (PSPA7_4088): signal peptidase I [K03100; EC 3.4.21.89]
- lepB1 (PSPA7_4751): signal peptidase I [K03100; EC 3.4.21.89]
- lspA (PSPA7_5199): signal peptidase II [K03101; EC 3.4.23.36]
